Pathway: Selenocompound metabolism - Miscanthus floridulus
KEGG pathway mflo00450
Organism: Miscanthus floridulus (Eukaryotes > Plants > Monocots > Grass family)
Derived from the reference map by orthology, which does not show that the pathway is active here.
Class: Metabolism > Metabolism of other amino acids

Reactions
  L-Selenocysteine => L-Alanine + Hydrogen selenide. L-Selenocysteine + Reduced acceptor <=> Hydrogen selenide + L-Alanine + Acceptor (R03599, EC 4.4.1.16). Catalysed by cysteine desulfurase / selenocysteine lyase: 136465536, 136476236, 136483355, 136483449, 136486156, 136487495.
  Selenate => Adenylyl selenate. ATP + Selenate <=> Diphosphate + Adenylyl selenate (R04929, EC 2.7.7.4). Catalysed by 3'-phosphoadenosine 5'-phosphosulfate synthase: 136460400, 136494284, 136497511, 136518678, 136518742.
  L-Selenocystathionine => Selenohomocysteine. L-Selenocystathionine + H2O <=> Selenohomocysteine + Ammonia + Pyruvate (R04941, EC 4.4.1.13). Catalysed by cysteine-S-conjugate beta-lyase: 136521382, 136521639, 136528167, 136528328.
  Selenohomocysteine => L-Selenomethionine. Selenohomocysteine + 5-Methyltetrahydropteroyltri-L-glutamate <=> L-Selenomethionine + Tetrahydropteroyltri-L-glutamate (R09365, EC 2.1.1.14). Catalysed by 5-methyltetrahydropteroyltriglutamate--homocysteine methyltransferase: 136505419, 136522092, 136522136, 136535075, 136552328.
  L-Selenomethionine => Methaneselenol. L-Selenomethionine + H2O <=> Methaneselenol + Ammonia + 2-Oxobutanoate (R04770, EC 4.4.1.11). Catalysed by methionine-gamma-lyase: 136523419, 136523636, 136523733.
  L-Selenomethionine <=> Se-Methylselenomethionine. S-Adenosyl-L-methionine + L-Selenomethionine <=> S-Adenosyl-L-homocysteine + Se-Methylselenomethionine (R04772, EC 2.1.1.12). Catalysed by methionine S-methyltransferase: 136508641, 136512708, 136514259.
  L-Selenomethionine => Selenomethionyl-tRNA(Met). ATP + L-Selenomethionine + tRNA(Met) <=> AMP + Diphosphate + Selenomethionyl-tRNA(Met) (R04773, EC 6.1.1.10). Catalysed by methionyl-tRNA synthetase: 136504429, 136534962, 136535534, 136549968, 136550378.
  Selenite => Hydrogen selenide. Hydrogen selenide + 3 NADP+ + 3 H2O <=> Selenite + 3 NADPH + 5 H+ (R03596, EC 1.8.1.9). Catalysed by thioredoxin reductase (NADPH): 136464319, 136480378, 136482453, 136485224, 136520416, 136521995, 136527274, 136532719, 136550520.
  Methylselenic acid => Methaneselenol. 2 NADPH + 2 H+ + Methylselenic acid <=> 2 NADP+ + 2 H2O + Methaneselenol (R09372, EC 1.8.1.9). Catalysed by thioredoxin reductase (NADPH): 136464319, 136480378, 136482453, 136485224, 136520416, 136521995, 136527274, 136532719, 136550520.
